# Polyamine metabolism > spermidine biosynthesis > S-adenosyl methionine decarboxylase

Organism: Elaeis guineensis
Source: MapMan bin assignment (PLAZA 5.0)

Genes assigned to this bin (6):
p5.00_sc00009_p0200, p5.00_sc00019_p0123, p5.00_sc00042_p0015, p5.00_sc00056_p0014, p5.00_sc00203_p0003, p5.00_sc00203_p0018

Identifier: 8.2.1
Parent bin: Polyamine metabolism > spermidine biosynthesis
